Organism: Plicaturopsis crispa FD-325 SS-3. Proteins placed by automatic annotation (unreviewed entries).

Other members. Genes: PLICRDRAFT_361966 (A0A0C9SR51)

Pathway: protein ubiquitination (protein modification) in Plicaturopsis crispa FD-325 SS-3.
